L-arabinose degradation via L-ribulose in Clostridium ragsdalei P11

Class: Carbohydrate degradation. Proteins placed by automatic annotation (unreviewed entries).

Sub-pathway: D-xylulose 5-phosphate from L-arabinose (bacterial route)
Step 1 of 3: L-arabinose isomerase (EC 5.3.1.4). Genes: araA (CLRAG_30220, A0A1A6AMV0)
  beta-L-arabinopyranose = L-ribulose [RHEA:14821]
